Sucrose metabolism in Vibrio gazogenes DSM 21264 = NBRC 103151

Class: Glycan biosynthesis. Proteins placed by automatic annotation (unreviewed entries).

Other members. Genes: SAMN02745781_02047 (A0A1M5AVJ1)
